Organism: Agrilutibacter terrestris. Proteins placed by automatic annotation (unreviewed entries).

Sub-pathway: UDP-N-acetyl-alpha-D-glucosamine from N-acetyl-alpha-D-glucosamine 1-phosphate
Step 1 of 1: UDP-N-acetylglucosamine diphosphorylase (EC 2.7.7.23); glucosamine-1-phosphate N-acetyltransferase (EC 2.3.1.157). Genes: glmU (H8B22_05380, A0A7H0G023)
  N-acetyl-alpha-D-glucosamine 1-phosphate + UTP + H(+) = UDP-N-acetyl-alpha-D-glucosamine + diphosphate [RHEA:13509]
  alpha-D-glucosamine 1-phosphate + acetyl-CoA = N-acetyl-alpha-D-glucosamine 1-phosphate + CoA + H(+) [RHEA:13725]

Pathway: UDP-N-acetyl-alpha-D-glucosamine biosynthesis (nucleotide-sugar biosynthesis) in Agrilutibacter terrestris.
